EMBL GEMs Pseudonocardia oroxyli CGMCC 4 3143: NAD Metabolism
Organism: Pseudonocardia oroxyli CGMCC 4 3143
3 reactions and 3 genes.
The model file names no subsystems; reactions are grouped by the subsystem or pathway that their identifiers have in BiGG, VMH, KEGG or MetaCyc, so a group may be only a fragment of its pathway.

- ATP + Deamino-NAD+ + L-Glutamine + H2O -> AMP + L-Glutamate + H+ + NAD+ + Diphosphate in the cytosol. Nicotinate-mononucleotide adenylyltransferase (EC 6.3.5.1), encoded by WP_093081751.1 or WP_093086899.1.
- H+ + Nicotinamide + 5-Phospho-alpha-D-ribose 1-diphosphate -> NMN + Diphosphate in the cytosol. NMN synthetase (EC 2.4.2.12), encoded by WP_093089047.1.
- H2O + NMN -> Phosphate + N Ribosylnicotinamide C11H15N2O5 in the cytosol. Nicotinamide ribonucleotide phosphohydrolase (EC 3.1.3.5), no gene assigned.